A KEGG organism pathway
Organism: Beta vulgaris (sugar beet) (Eukaryotes > Plants > Eudicots > Goosefoot family)
The steps and any description are KEGG's general ones. This genome's genes are matched to them by orthology.

Genes
  LOC104887530 (104887530): beta-galactosidase [K01190; EC 3.2.1.23]
  104899813: beta-galactosidase 17 [K12309; EC 3.2.1.23]
  104907144: beta-hexosaminidase 2 [K12373; EC 3.2.1.52]
  104886953: beta-hexosaminidase 1 [K12373; EC 3.2.1.52]
  104890160: beta-hexosaminidase 3 [K12373; EC 3.2.1.52]
  LOC104897719 (104897719): alpha-mannosidase At3g26720 [K01191; EC 3.2.1.24]
  LOC104897722 (104897722): alpha-mannosidase At3g26720-like [K01191; EC 3.2.1.24]
  LOC104895178 (104895178): alpha-mannosidase [K01191; EC 3.2.1.24]
  104905964: cytosolic endo-beta-N-acetylglucosaminidase 1 [K01227; EC 3.2.1.96]
  LOC104906581 (104906581): alpha-L-fucosidase 1-like [K01206; EC 3.2.1.51]
  LOC104902889 (104902889): alpha-L-fucosidase 1 [K01206; EC 3.2.1.51]
  104904928: alpha-L-fucosidase 2-like [K15923; EC 3.2.1.51]
  104906642: probable isoaspartyl peptidase/L-asparaginase 3 [K01444; EC 3.5.1.26]
  104896951: non-lysosomal glucosylceramidase [K17108; EC 3.2.1.45]
  104887772: non-lysosomal glucosylceramidase [K17108; EC 3.2.1.45]

The pathway described above: Other glycan degradation - Beta vulgaris (sugar beet)
KEGG pathway bvg00511
Class: Metabolism > Glycan biosynthesis and metabolism
